Organism: Casuarius casuarius. Proteins placed by automatic annotation (unreviewed entries).

Member: leukotriene-A4 hydrolase (EC 3.3.2.6). Genes: Lta4h (CASCAS_R13387, A0A7K8N9D9)
  leukotriene A4 + H2O = leukotriene B4 [RHEA:22324]

Pathway: leukotriene B4 biosynthesis (lipid metabolism) in Casuarius casuarius.
